# RNA processing > RNA 3'-end processing > snRNA maturation > DSP snRNA processing complex > nuclease component CPSF73-I

Organism: Eragrostis curvula
Source: MapMan bin assignment (PLAZA 5.0)

Genes assigned to this bin (5):
EJB05_46478 EJB05_03643 EJB05_22164 EJB05_46498 EJB05_22200

Identifier: 16.3.2.1.5
Parent bin: RNA processing > RNA 3'-end processing > snRNA maturation > DSP snRNA processing complex
